Tetrahydrofolate biosynthesis in Bordetella genomosp. 7

Class: Cofactor biosynthesis. Proteins placed by automatic annotation (unreviewed entries).

Sub-pathway: 2-amino-4-hydroxy-6-hydroxymethyl-7,8-dihydropteridine diphosphate from 7,8-dihydroneopterin triphosphate
Step 3 of 4: dihydroneopterin aldolase (EC 4.1.2.25). Genes: CAL19_00385 (A0A261RRC8)
  7,8-dihydroneopterin = 6-hydroxymethyl-7,8-dihydropterin + glycolaldehyde [RHEA:10540]

Sub-pathway: 7,8-dihydrofolate from 2-amino-4-hydroxy-6-hydroxymethyl-7,8-dihydropteridine diphosphate and 4-aminobenzoate
Step 1 of 2: dihydropteroate synthase (EC 2.5.1.15). Genes: CAL19_13175 (A0A261QZ38)
  (7,8-dihydropterin-6-yl)methyl diphosphate + 4-aminobenzoate = 7,8-dihydropteroate + diphosphate [RHEA:19949]
Step 2 of 2: tetrahydrofolate synthase (EC 6.3.2.17); dihydrofolate synthase (EC 6.3.2.12). Genes: CAL19_07485 (A0A261RBK3)
  (6S)-5,6,7,8-tetrahydrofolyl-(gamma-L-Glu)(n) + L-glutamate + ATP = (6S)-5,6,7,8-tetrahydrofolyl-(gamma-L-Glu)(n+1) + ADP + phosphate + H(+) [RHEA:10580]
  7,8-dihydropteroate + L-glutamate + ATP = 7,8-dihydrofolate + ADP + phosphate + H(+) [RHEA:23584]
  (6R)-5,10-methylenetetrahydrofolyl-(gamma-L-Glu)(n) + L-glutamate + ATP = (6R)-5,10-methylenetetrahydrofolyl-(gamma-L-Glu)(n+1) + ADP + phosphate + H(+) [RHEA:51912]
  10-formyltetrahydrofolyl-(gamma-L-Glu)(n) + L-glutamate + ATP = 10-formyltetrahydrofolyl-(gamma-L-Glu)(n+1) + ADP + phosphate + H(+) [RHEA:51904]

Sub-pathway: 5,6,7,8-tetrahydrofolate from 7,8-dihydrofolate
Step 1 of 1: dihydrofolate reductase (EC 1.5.1.3). Genes: CAL19_15190 (A0A261QWM8)
  (6S)-5,6,7,8-tetrahydrofolate + NADP(+) = 7,8-dihydrofolate + NADPH + H(+) [RHEA:15009]

Not placed at a step:
Other members. Genes: CAL19_03050 (A0A261RHL1)
